Organism: Woeseia oceani XK5, genome GCF_001677435.1 (Gammaproteobacteria); 6 of 6 orthologous groups of one pathway present.

- RnfA, Na+-translocating ferredoxin:NAD+ oxidoreductase RNF, RnfA subunit (COG4657; EC 7.2.1.2): BA177_RS11150 (WP_068616266.1, 193 aa)
- RnfB, Na+-translocating ferredoxin:NAD+ oxidoreductase RNF, RnfB subunit (COG2878; EC 7.2.1.2): BA177_RS11155 (WP_068616268.1, 164 aa)
- RnfC, Na+-translocating ferredoxin:NAD+ oxidoreductase  RNF, RnfC subunit (COG4656; EC 7.2.1.2): BA177_RS11160 (WP_068616270.1, 509 aa)
- RnfD, Na+-translocating ferredoxin:NAD+ oxidoreductase  RNF, RnfD subunit (COG4658; EC 7.2.1.2): BA177_RS02525 (WP_068612455.1, 281 aa), BA177_RS11165 (WP_068616272.1, 353 aa)
- RnfE, Na+-translocating ferredoxin:NAD+ oxidoreductase  RNF, RnfE subunit (COG4660; EC 7.2.1.2): BA177_RS11175 (WP_068616276.1, 225 aa)
- RnfG, Na+-translocating ferredoxin:NAD+ oxidoreductase RNF, RnfG subunit (COG4659; EC 7.2.1.2): BA177_RS11170 (WP_068616274.1, 217 aa)

Pathway or system: Na+-translocating Fd:NADH oxidoreductase.
